# Phytohormone action > signalling peptides > CRP (cysteine-rich-peptide) category > EPF/EPFL-peptide activity > EPF-peptide receptor (TMM)

Organism: Carica papaya
Source: MapMan bin assignment (PLAZA 5.0)

Genes assigned to this bin (2):
- Cpa.g.sc165.30
- Cpa.g.sc390.6

Identifier: 11.10.2.3.3
Parent bin: Phytohormone action > signalling peptides > CRP (cysteine-rich-peptide) category > EPF/EPFL-peptide activity
